A KEGG organism pathway
Organism: Sphingomonas radiodurans (Prokaryotes > Bacteria > Alphaproteobacteria > Sphingomonas)
Genes are placed on KEGG's reference pathway by orthology. The organism may not use every step.

## Reactions
  Parathion => Paraoxon. Parathion + [Reduced NADPH---hemoprotein reductase] + Oxygen <=> Paraoxon + [Oxidized NADPH---hemoprotein reductase] + Sulfur + H2O (R05259, EC 1.14.14.1). Catalysed by cytochrome P450 / NADPH-cytochrome P450 reductase: LLW23_01610.
  Crotonoyl-CoA => (S)-3-Hydroxybutanoyl-CoA. (S)-3-Hydroxybutanoyl-CoA <=> Crotonoyl-CoA + H2O (R03026, EC 4.2.1.17). Catalysed by enoyl-CoA hydratase: LLW23_15795.
  Thiobenzamide => Thiobenzamide S-oxide. Thiobenzamide + Oxygen + NADPH + H+ <=> Thiobenzamide S-oxide + NADP+ + H2O (R07836, EC 1.14.13.-). Catalysed by monooxygenase: LLW23_02860.
  Thiobenzamide S-oxide => Thiobenzamide S,S-dioxide. Thiobenzamide S-oxide + NADPH + H+ + Oxygen <=> Thiobenzamide S,S-dioxide + NADP+ + H2O (R07837, EC 1.14.13.-). Catalysed by monooxygenase: LLW23_02860.
  Benzonitrile => Benzoate. Benzonitrile + 2 H2O <=> Benzoate + Ammonia (R05591, EC 3.5.5.1). Catalysed by nitrilase: LLW23_10665.

This pathway is Aminobenzoate degradation - Sphingomonas radiodurans.
KEGG pathway srad00627
Class: Metabolism > Xenobiotics biodegradation and metabolism
